# O-Antigen repeat unit biosynthesis - Shigella flexneri NCTC1 (serotype 2a)
KEGG pathway sft00542
Organism: Shigella flexneri NCTC1 (serotype 2a) (Prokaryotes > Bacteria > Enterobacteria > Shigella)
Derived from the reference map by orthology, which does not show that the pathway is active here.
Class: Metabolism > Glycan biosynthesis and metabolism

[Genes]
  wecA (NCTC1_04170): undecaprenyl-phosphate alpha-N-acetylglucosaminyl 1-phosphatetransferase,Undecaprenyl-phosphate alpha-N-acetylglucosaminyl 1-phosphate transferase,undecaprenyl-phosphate alpha-N-acetylglucosaminyl 1-phosphate transferase,undecaprenyl-phosphate alpha-N-acetylglucosaminyl 1-phosphatetransferase,Glycosyl transferase family 4 [K02851; EC 2.7.8.33, 2.7.8.35]
